L-lysine biosynthesis via DAP pathway in Macrococcus bovicus

Class: Amino-acid biosynthesis. Proteins placed by automatic annotation (unreviewed entries).

Sub-pathway: (S)-tetrahydrodipicolinate from L-aspartate
Step 1 of 4: aspartate kinase (EC 2.7.2.4). Genes: ERX55_09075 (A0A4R6BZ77), ERX55_00060 (A0A4R6C243)
  L-aspartate + ATP = 4-phospho-L-aspartate + ADP [RHEA:23776]
Step 2 of 4: aspartate-semialdehyde dehydrogenase (EC 1.2.1.11). Genes: asd (ERX55_09070, A0A4R6BYM9)
  L-aspartate 4-semialdehyde + phosphate + NADP(+) = 4-phospho-L-aspartate + NADPH + H(+) [RHEA:24284]
Step 3 of 4: 4-hydroxy-tetrahydrodipicolinate synthase (EC 4.3.3.7). Genes: dapA (ERX55_09065, A0A4R6BXX5)
  L-aspartate 4-semialdehyde + pyruvate = (2S,4S)-4-hydroxy-2,3,4,5-tetrahydrodipicolinate + H2O + H(+) [RHEA:34171]
Step 4 of 4: 4-hydroxy-tetrahydrodipicolinate reductase (EC 1.17.1.8). Genes: dapB (ERX55_09060, A0A4R6BYM7)
  (S)-2,3,4,5-tetrahydrodipicolinate + NADP(+) + H2O = (2S,4S)-4-hydroxy-2,3,4,5-tetrahydrodipicolinate + NADPH + H(+) [RHEA:35331]
  (S)-2,3,4,5-tetrahydrodipicolinate + NAD(+) + H2O = (2S,4S)-4-hydroxy-2,3,4,5-tetrahydrodipicolinate + NADH + H(+) [RHEA:35323]

Sub-pathway: L-lysine from DL-2,6-diaminopimelate
Step 1 of 1: diaminopimelate decarboxylase (EC 4.1.1.20). Genes: lysA (ERX55_09040, A0A4R6BY82)
  meso-2,6-diaminopimelate + H(+) = L-lysine + CO2 [RHEA:15101]

Sub-pathway: LL-2,6-diaminopimelate from (S)-tetrahydrodipicolinate (acetylase route)
Step 1 of 3: tetrahydrodipicolinate N-acetyltransferase (EC 2.3.1.89). Genes: dapD (ERX55_09055, A0A4R6BYA0)
  (S)-2,3,4,5-tetrahydrodipicolinate + acetyl-CoA + H2O = L-2-acetamido-6-oxoheptanedioate + CoA [RHEA:13085]

Sub-pathway: LL-2,6-diaminopimelate from (S)-tetrahydrodipicolinate (succinylase route)
Step 3 of 3: succinyl-diaminopimelate desuccinylase (EC 3.5.1.18). Genes: ERX55_03025 (A0A4R6C163), ERX55_02260 (A0A4R6C3H4)
  N-succinyl-(2S,6S)-2,6-diaminopimelate + H2O = (2S,6S)-2,6-diaminopimelate + succinate [RHEA:22608]
